Acetyl-CoA biosynthesis in Caldibacillus debilis GB1

Class: Metabolic intermediate biosynthesis. Proteins placed by automatic annotation (unreviewed entries).

Sub-pathway: acetyl-CoA from acetate
Step 1 of 2: acetate kinase (EC 2.7.2.1). Genes: ackA (Cdeb_03124, A0A420VG87)
  acetate + ATP = acetyl phosphate + ADP [RHEA:11352]
